A KEGG organism pathway
Organism: Staphylococcus kloosii (Prokaryotes > Bacteria > Bacilli > Staphylococcus)
Genes are placed on KEGG's reference pathway by orthology. The organism may not use every step.

## Reactions
* Digalactosylceramide => Galactosylceramide. Digalactosylceramide + H2O <=> Galactosylceramide + D-Galactose (R04019, EC 3.2.1.22). Catalysed by alpha-galactosidase: C7J89_00870.
* Lactosylceramide => Glucosylceramide. Lactosylceramide + H2O <=> Glucosylceramide + D-Galactose (R03355, EC 3.2.1.23). Catalysed by beta-galactosidase: C7J89_02250.
* alpha-D-Galactosyl-(1->4)-beta-D-galactosyl-(1->4)-beta-D-glucosyl-(1<->1)-ceramide => Lactosylceramide. alpha-D-Galactosyl-(1->4)-beta-D-galactosyl-(1->4)-beta-D-glucosyl-(1<->1)-ceramide + H2O <=> D-Galactose + Lactosylceramide (R03618, EC 3.2.1.22). Catalysed by alpha-galactosidase: C7J89_00870.

Name of this pathway: Sphingolipid metabolism - Staphylococcus kloosii
KEGG pathway skl00600
Class: Metabolism > Lipid metabolism
